Malonyl-CoA biosynthesis in Piloderma croceum F 1598

Class: Lipid metabolism. Proteins placed by automatic annotation (unreviewed entries).

Sub-pathway: malonyl-CoA from acetyl-CoA
Step 1 of 1: biotin carboxylase (EC 6.3.4.14); acetyl-CoA carboxylase (EC 6.4.1.2). Genes: PILCRDRAFT_819876 (A0A0C3FUM5)
  N(6)-biotinyl-L-lysyl-[protein] + hydrogencarbonate + ATP = N(6)-carboxybiotinyl-L-lysyl-[protein] + ADP + phosphate + H(+) [RHEA:13501]
  hydrogencarbonate + acetyl-CoA + ATP = malonyl-CoA + ADP + phosphate + H(+) [RHEA:11308]
